One subsystem of EMBL GEMs Bacteroides faecichinchillae JCM 17102, a genome-scale metabolic model of Bacteroides faecichinchillae JCM 17102: 3 reactions and 1 gene.
The model file names no subsystems; reactions are grouped by the subsystem or pathway that their identifiers have in BiGG, VMH, KEGG or MetaCyc, so a group may be only a fragment of its pathway.

reaction | equation | compartment | EC | gene rule | PMID
Quinon:iron(III) oxidoreductase | 2 Fe3+ [extracellular space] + Ubiquinol [cytosol] → 2 Fe2+ [extracellular space] + 2 H+ [extracellular space] + Ubiquinone [cytosol] | several | - | - | -
Ferredoxin NADPH linked hydrogenase | 2 H2 + NADP+ + Ferredoxin (oxidized form 4:2) ⇌ 3 H+ + NADPH + Ferredoxin (reduced form 4:2) | cytosol | - | - | -
NADH dehydrogenase | 3 H+ [cytosol] + NADH [cytosol] + Ubiquinone [cytosol] → NAD+ [cytosol] + 2 H+ [extracellular space] + Ubiquinol [cytosol] | several | - | WP_017141482.1 | -

Subsystem: Energy Metabolism